Thiamine biosynthesis

Organism: Fragaria vesca
Source: Plant Reactome R-FVE-1119629; GO: thiamine biosynthetic process (GO:0009228)

Inferred computationally, by protein orthology, from the curated rice pathway; names of forms and residue numbers follow that pathway's proteins.

Part of: Cofactor biosyntheses

Steps, following the curated links (steps without a link are placed after those that make their inputs):

(1) phosphomethylpyrimidine kinase
Reaction: hydroxymethylpyrimidine phosphate + ATP → 4-amino-5-hydroxymethyl-2-methylpyrimidine-pyrophosphate + ADP
Takes place in: cytosol
Enzyme or catalyst: Homologues of phosphomethylpyrimidine kinase/thiamin-phosphate pyrophosphorylase (LOC_OS12G09000.1), phosphomethylpyrimidine kinase activity (EC 2.7.4.7)
Where:
  hydroxymethylpyrimidine phosphate = 4-amino-2-methyl-5-phosphooxymethylpyrimidine
  4-amino-5-hydroxymethyl-2-methylpyrimidine-pyrophosphate = 4-amino-2-methyl-5-diphosphooxymethylpyrimidine
  Homologues of phosphomethylpyrimidine kinase/thiamin-phosphate pyrophosphorylase (LOC_OS12G09000.1) = any of mrna11034.1-v1.0-hybrid, mrna11032.1-v1.0-hybrid
Followed by: step 2

(2) thiamine-phosphate diphosphorylase
Reaction: 4-methyl-5-(beta-hydroxyethyl)thiazole phosphate + 4-amino-5-hydroxymethyl-2-methylpyrimidine-pyrophosphate → TMP + PPi
Takes place in: cytosol
Enzyme or catalyst: Homologues of phosphomethylpyrimidine kinase/thiamin-phosphate pyrophosphorylase (LOC_OS12G09000.1), thiamine-phosphate diphosphorylase activity (EC 2.5.1.3)
Where:
  4-methyl-5-(beta-hydroxyethyl)thiazole phosphate = 4-methyl-5-(2-phosphonooxyethyl)thiazole
  TMP = thiamine(1+) monophosphate

(3) 1-deoxy-D-xylulose-5-phosphate synthase
Reaction: D-glyceraldehyde-3-phosphate + PYR → 1-deoxy-D-xylulose 5-phosphate + CO2
Takes place in: cytosol
Enzyme or catalyst: 1-deoxy-D-xylulose-5-phosphate synthase, 1-deoxy-D-xylulose-5-phosphate synthase activity (EC 2.2.1.7)
Where:
  D-glyceraldehyde-3-phosphate = glyceraldehyde 3-phosphate
  PYR = pyruvate
  1-deoxy-D-xylulose-5-phosphate synthase = any of Homologues of transketolase (LOC_OS05G33840.1), mrna11698.1-v1.0-hybrid
  Homologues of transketolase (LOC_OS05G33840.1) = any of mrna06697.1-v1.0-hybrid, mrna20709.1-v1.0-hybrid
Leads on, in another pathway, to: 2-C-methyl-D-erythritol-4-phosphate+NADP+->1-deoxy-D-xylulose 5-phosphate+NADPH (in Methylerythritol phosphate pathway)

Genes (5): mrna06697.1-v1.0-hybrid, mrna11032.1-v1.0-hybrid, mrna11034.1-v1.0-hybrid, mrna11698.1-v1.0-hybrid, mrna20709.1-v1.0-hybrid